Organism: Branchiostoma belcheri. Proteins placed by automatic annotation (unreviewed entries).

Member: 3-hydroxyisobutyrate dehydrogenase (EC 1.1.1.31). Genes: LOC109474284 (A0A6P4Z897)
  3-hydroxy-2-methylpropanoate + NAD(+) = 2-methyl-3-oxopropanoate + NADH + H(+) [RHEA:17681]
Member: 3-hydroxyisobutyryl-CoA hydrolase (EC 3.1.2.4). Genes: LOC109470197 (A0A6P4Y6C7)
  3-hydroxy-2-methylpropanoyl-CoA + H2O = 3-hydroxy-2-methylpropanoate + CoA + H(+) [RHEA:20888]

Pathway: L-valine degradation (amino-acid degradation) in Branchiostoma belcheri.
